Organism: Saccharum spontaneum
Source: MapMan bin assignment (PLAZA 5.0)

Genes assigned to this bin (3):
- Sspon.07G0004130-1A
- Sspon.07G0004130-2B
- Sspon.07G0004130-3C

MapMan bin: Carbohydrate metabolism > trehalose metabolism > trehalose-6-phosphate synthase
Identifier: 3.3.1
Parent bin: Carbohydrate metabolism > trehalose metabolism
